Chromatin organisation > post-translational histone modification > histone lysine methylation > histone methylation reader activities > histone H3K36 methylation reader (EML)
Erigeron canadensis, MapMan bin assignment (PLAZA 5.0)

Identifier: 12.3.3.9.2
Parent bin: Chromatin organisation > post-translational histone modification > histone lysine methylation > histone methylation reader activities

Genes assigned to this bin (4):
- ECA236G4298
- ECA248G2433
- ECA233G1561
- ECA234G3791
